A KEGG organism pathway
Organism: Pedobacter riviphilus (Prokaryotes > Bacteria > Bacteroidota > Pedobacter)
Genes are placed on KEGG's reference pathway by orthology. The organism may not use every step.

## Interactions and regulation (reference wiring, genes placed by orthology)
  Key: -> activation, -| inhibition, => induced expression, =| repressed expression, --- binding, -+- dissociation, ..> indirect effect, -/- lost interaction, ... state change.
  H9N25_18145 [nagZ] -| H9N25_14410 [blaI] group (H9N25_14410 [blaI], H9N25_11110 [blaI], H9N25_01560 [blaI], H9N25_12500 [blaI], H9N25_17360 [blaI], H9N25_22030 [blaI]) (indirect effect)
  beta-Lactam antibiotics -| H9N25_17550 [mrcA]/H9N25_09075 [mrcA]; mrdA; H9N25_02270 [ftsI]; the complex of H9N25_17100 [acrB] + H9N25_05330 [acrA] group (H9N25_05330 [acrA], H9N25_07030 [acrA], H9N25_10755 [acrA], H9N25_21965 [acrA], H9N25_17090 [acrA]) + H9N25_05140 [tolC] group (H9N25_05140 [tolC], H9N25_09270 [tolC], H9N25_15945 [tolC], H9N25_17105 [tolC], H9N25_23065 [tolC], H9N25_05340 [oprM], H9N25_21955 [oprM])
  beta-Lactam antibiotics -> H9N25_17350 [blaR1] group (H9N25_17350 [blaR1], H9N25_12505 [blaR1], H9N25_01565 [blaR1], H9N25_14415 [blaR1], H9N25_11105 [blaR1], H9N25_22025 [blaR1], H9N25_17355 [blaR1])
  H9N25_17350 [blaR1] group -| H9N25_14410 [blaI] group

## Genes
  H9N25_18145: glycoside hydrolase family 3 [K01207; EC 3.2.1.52]
  H9N25_17350: hypothetical protein [K02172]
  H9N25_12505: hypothetical protein [K02172]
  H9N25_01565: M48 family metalloprotease [K02172]
  H9N25_14415: M56 family metallopeptidase [K02172]
  H9N25_11105: M56 family metallopeptidase [K02172]
  H9N25_22025: TonB family protein [K02172]
  H9N25_17355: N-acetylmuramoyl-L-alanine amidase [K02172]
  H9N25_14410: BlaI/MecI/CopY family transcriptional regulator [K02171]
  H9N25_11110: BlaI/MecI/CopY family transcriptional regulator [K02171]
  H9N25_01560: BlaI/MecI/CopY family transcriptional regulator [K02171]
  H9N25_12500: BlaI/MecI/CopY family transcriptional regulator [K02171]
  H9N25_17360: BlaI/MecI/CopY family transcriptional regulator [K02171]
  H9N25_22030: BlaI/MecI/CopY family transcriptional regulator [K02171]
  H9N25_05330: efflux RND transporter periplasmic adaptor subunit [K03585]
  H9N25_07030: efflux RND transporter periplasmic adaptor subunit [K03585]
  H9N25_10755: efflux RND transporter periplasmic adaptor subunit [K03585]
  H9N25_21965: efflux RND transporter periplasmic adaptor subunit [K03585]
  H9N25_17090: efflux RND transporter periplasmic adaptor subunit [K03585]
  H9N25_17100: efflux RND transporter permease subunit [K18138]
  H9N25_05340: TolC family protein [K18139]
  H9N25_21955: efflux transporter outer membrane subunit [K18139]
  H9N25_05140: TolC family protein [K12340]
  H9N25_09270: TolC family protein [K12340]
  H9N25_15945: TolC family protein [K12340]
  H9N25_17105: TolC family protein [K12340]
  H9N25_23065: TolC family protein [K12340]
  H9N25_17550: transglycosylase domain-containing protein [K05366; EC 2.4.99.28, 3.4.16.4]
  H9N25_09075: transglycosylase domain-containing protein [K05366; EC 2.4.99.28, 3.4.16.4]
  mrdA (H9N25_02925): penicillin-binding protein 2 [K05515; EC 3.4.16.4]
  H9N25_02270: PASTA domain-containing protein [K03587; EC 3.4.16.4]

The pathway described above: beta-Lactam resistance - Pedobacter riviphilus
KEGG pathway prk01501
Class: Human Diseases > Drug resistance: antimicrobial
